Pathway: Pentose phosphate pathway - Sedimentisphaera cyanobacteriorum L21-RPul-D3
KEGG pathway pbu00030
Organism: Sedimentisphaera cyanobacteriorum L21-RPul-D3 (Prokaryotes > Bacteria > Planctomycetota > Sedimentisphaera)
The steps and any description are KEGG's general ones. This genome's genes are matched to them by orthology.
Class: Metabolism > Carbohydrate metabolism

[Pentose phosphate pathway (Pentose phosphate cycle) (module M00004, partly present)]
(1) beta-D-Glucose 6-phosphate => D-Glucono-1,5-lactone 6-phosphate. Reaction R02736 or R10907. No gene is listed for this step.
(2) D-Glucono-1,5-lactone 6-phosphate => 6-Phospho-D-gluconate. Reaction R02035. No gene is listed for this step.
(3) 6-Phospho-D-gluconate => D-Ribulose 5-phosphate. 6-Phospho-D-gluconate + NADP+ <=> D-Ribulose 5-phosphate + CO2 + NADPH + H+ (R01528, EC 1.1.1.44). Catalysed by 6-phosphogluconate dehydrogenase: gndA (L21SP3_00568). Alternatively: 6-Phospho-D-gluconate + NAD+ <=> D-Ribulose 5-phosphate + CO2 + NADH + H+ (R10221, EC 1.1.1.343). Catalysed by 6-phosphogluconate dehydrogenase: gndA.
(4) D-Ribulose 5-phosphate <=> D-Xylulose 5-phosphate (R01529, EC 5.1.3.1). Catalysed by ribulose-phosphate 3-epimerase: rpe (L21SP3_02185).
(5) From the product of step 3: D-Ribulose 5-phosphate <=> D-Ribose 5-phosphate. D-Ribose 5-phosphate <=> D-Ribulose 5-phosphate (R01056, EC 5.3.1.6). Catalysed by ribose 5-phosphate isomerase B: ywlF_1 (L21SP3_00592), ywlF_2 (L21SP3_01576).
(6) D-Ribose 5-phosphate + D-Xylulose 5-phosphate <=> Sedoheptulose 7-phosphate + D-Glyceraldehyde 3-phosphate. Sedoheptulose 7-phosphate + D-Glyceraldehyde 3-phosphate <=> D-Ribose 5-phosphate + D-Xylulose 5-phosphate (R01641, EC 2.2.1.1). Catalysed by transketolase: tkt (L21SP3_00510).
(7) Sedoheptulose 7-phosphate + D-Glyceraldehyde 3-phosphate <=> D-Erythrose 4-phosphate + D-Fructose 6-phosphate. Reaction R08575. No gene is listed for this step.
(8) D-Erythrose 4-phosphate + D-Xylulose 5-phosphate <=> D-Fructose 6-phosphate + D-Glyceraldehyde 3-phosphate. D-Fructose 6-phosphate + D-Glyceraldehyde 3-phosphate <=> D-Erythrose 4-phosphate + D-Xylulose 5-phosphate (R01067, EC 2.2.1.1). Catalysed by transketolase: tkt.
(9) D-Fructose 6-phosphate <=> alpha-D-Glucose 6-phosphate. alpha-D-Glucose 6-phosphate <=> D-Fructose 6-phosphate (R13199, EC 5.3.1.9). Catalysed by glucose-6-phosphate isomerase: pgi (L21SP3_01006).
(10) alpha-D-Glucose 6-phosphate <=> beta-D-Glucose 6-phosphate (R02739, EC 5.3.1.9). Catalysed by glucose-6-phosphate isomerase: pgi.

[Formaldehyde assimilation, ribulose monophosphate pathway (module M00345, partly present)]
(1) D-Ribulose 5-phosphate + Formaldehyde <=> D-arabino-Hex-3-ulose 6-phosphate. Reaction R05338. No gene is listed for this step.
(2) D-arabino-Hex-3-ulose 6-phosphate <=> D-Fructose 6-phosphate. Reaction R05339. No gene is listed for this step.
(3) D-Fructose 6-phosphate => D-Fructose 1,6-bisphosphate. ATP + D-Fructose 6-phosphate <=> ADP + D-Fructose 1,6-bisphosphate (R00756, EC 2.7.1.11). Catalysed by 6-phosphofructokinase 1: pfkA1 (L21SP3_00618); ATP-dependent phosphofructokinase / diphosphate-dependent phosphofructokinase: pfp_1 (L21SP3_00070), pfkA (L21SP3_00677), pfp_2 (L21SP3_01022).
(4) D-Fructose 1,6-bisphosphate <=> D-Glyceraldehyde 3-phosphate. D-Fructose 1,6-bisphosphate <=> Glycerone phosphate + D-Glyceraldehyde 3-phosphate (R01068, EC 4.1.2.13). Catalysed by fructose-bisphosphate aldolase, class II: fba (L21SP3_01597); fructose-bisphosphate aldolase, class I: fbaB (L21SP3_01115).

[Further reactions]
- 2-Dehydro-3-deoxy-6-phospho-D-gluconate <=> D-Glyceraldehyde 3-phosphate + Pyruvate (R05605, EC 4.1.2.14). Catalysed by 2-dehydro-3-deoxyphosphogluconate aldolase / (4S)-4-hydroxy-2-oxoglutarate aldolase: eda_1 (L21SP3_00327), eda_2 (L21SP3_00433).
- D-Ribose 5-phosphate <=> 5-Phospho-alpha-D-ribose 1-diphosphate. ATP + D-Ribose 5-phosphate <=> AMP + 5-Phospho-alpha-D-ribose 1-diphosphate (R01049, EC 2.7.6.1). Catalysed by ribose-phosphate pyrophosphokinase: prs (L21SP3_00412).
- 2-Dehydro-3-deoxy-D-gluconate => 2-Dehydro-3-deoxy-6-phospho-D-gluconate. ATP + 2-Dehydro-3-deoxy-D-gluconate <=> ADP + 2-Dehydro-3-deoxy-6-phospho-D-gluconate (R01541, EC 2.7.1.45). Catalysed by 2-dehydro-3-deoxygluconokinase: kdgK (L21SP3_00326), iolC_1 (L21SP3_00434), iolC_2 (L21SP3_00567).
- D-Fructose 6-phosphate <=> D-Fructose 1,6-bisphosphate. Diphosphate + D-Fructose 6-phosphate <=> Orthophosphate + D-Fructose 1,6-bisphosphate (R00764, EC 2.7.1.90). Catalysed by ATP-dependent phosphofructokinase / diphosphate-dependent phosphofructokinase: pfp_1, pfkA, pfp_2.
- alpha-D-Glucose 6-phosphate <=> beta-D-Fructose 6-phosphate (R02740, EC 5.3.1.9). Catalysed by glucose-6-phosphate isomerase: pgi.
- D-Glucono-1,5-lactone => D-Gluconic acid. D-Glucono-1,5-lactone + H2O <=> D-Gluconic acid (R01519, EC 3.1.1.17). Catalysed by gluconolactonase: bsaA (L21SP3_01782).

[Modules complete in this genome]
- PRPP biosynthesis, ribose-5P => PRPP (M00005)
